GDP-L-fucose biosynthesis via de novo pathway in Belliella buryatensis

Class: Nucleotide-sugar biosynthesis. Proteins placed by automatic annotation (unreviewed entries).

Sub-pathway: GDP-L-fucose from GDP-alpha-D-mannose
Step 2 of 2: GDP-L-fucose synthase (EC 1.1.1.271). Genes: fcl (SAMN06295967_1036, A0A239BI76)
  GDP-beta-L-fucose + NADP(+) = GDP-4-dehydro-alpha-D-rhamnose + NADPH + H(+) [RHEA:18885]
